Trehalose biosynthesis in Methanothermobacter marburgensis str. Marburg

Class: Glycan biosynthesis. Proteins placed by automatic annotation (unreviewed entries).

Member: trehalose-phosphatase (EC 3.1.3.12). Genes: MTBMA_c03370 (D9PUP1)
  alpha,alpha-trehalose 6-phosphate + H2O = alpha,alpha-trehalose + phosphate [RHEA:23420]
